A KEGG organism pathway
Organism: Lagenorhynchus albirostris (white-beaked dolphin) (Eukaryotes > Animals > Mammals > Artiodactyla)
Projected from a reference pathway through KEGG orthologs, so not all of it need apply to this organism.

## Interactions and regulation (reference wiring, genes placed by orthology)
  L-Glutamate is linked to GRM1/GRM5, GRM2 group (GRM2, GRM3, GRM4, GRM6, GRM7, GRM8), GRIN3A group (GRIN3A, GRIN3B, GRIN1, GRIN2A, GRIN2B, GRIN2C, GRIN2D), GRIA1 group (GRIA1, GRIA2, GRIA3, GRIA4), GRIK1 group (GRIK1, GRIK2, GRIK3, GRIK4, GRIK5) and SLC1A1 group (SLC1A1, SLC1A2, SLC1A3, SLC1A7) (relation type not given).
  GRM1/GRM5 activates GNAQ and GNAS/132505630 [GNAS].
  GNAQ activates PLCB4 group (PLCB4, PLCB1, PLCB2, PLCB3).
  PLCB4 group is linked to PRKCA/PRKCB/PRKCG via Diacylglycerol.
  GNAS/132505630 [GNAS] activates ADCY1 group (ADCY1, ADCY2, ADCY3, ADCY5, ADCY6, ADCY7, ADCY8, ADCY9, ADCY4).
  ADCY1 group is linked to PRKACB/PRKACA via 3',5'-Cyclic AMP.
  GRM2 group activates GNB5 group (GNB5, GNAI3, GNAI1, GNAI2, GNAO1, GNB1, GNB2, GNG3, GNG4, GNG7, GNG10, GNG11, GNGT1, GNGT2, GNG13, GNG12, GNG14, GNG8, 132510157 [GNG10]).
  GNB5 group inhibits ADCY2 group (ADCY1, ADCY2, ADCY3, ADCY5, ADCY6, ADCY7, ADCY8, ADCY9, ADCY4, 132514329 [GABRR]).
  Calcium cation/Sodium cation is linked to GRIN3A group (relation type not given).
  Sodium cation is linked to GRIA1 group (relation type not given).
  L-Adrenaline/L-Noradrenaline is linked to ADRA1D/ADRA1B/ADRA1A, ADRB1/ADRB2, ADRA2A/ADRA2B/ADRA2C and SLC6A2 (relation type not given).
  ADRA1D/ADRA1B/ADRA1A activates GNA11/GNAQ.
  GNA11/GNAQ activates PLCB4 group.
  ADRA2A/ADRA2B/ADRA2C activates GNB5 group.
  GNB5 group inhibits ADCY1 group.
  ADRB1/ADRB2 activates GNAS/132505630 [GNAS].
  L-Adrenaline/L-Noradrenaline is linked to SLC18A2/SLC18A1 (relation type not given).
  Sodium cation/Calcium cation is linked to GRIK1 group (relation type not given).
  L-Glutamate is linked to SLC17A7/SLC17A6/SLC17A8 (relation type not given).
  Histamine is linked to HRH1, HRH2 and HRH3 (relation type not given).
  HRH3 activates GNB5 group.
  HRH2 activates GNAS/132505630 [GNAS].
  HRH1 activates GNA11/GNAQ.
  Histamine is linked to SLC18A2/SLC18A1 (relation type not given).
  4-Aminobutanoate is linked to GABBR2/GABBR1, GABRA3 group (GABRA3, GABRA6, GABRA1, GABRA4, GABRA2, GABRA5, GABRB2, GABRB1, GABRB3, GABRD, GABRE, GABRG2, GABRG1, GABRG3, GABRP, GABRQ, 132514329 [GABRR], 132507031 [GABRA]) and SLC6A1 group (SLC6A1, SLC6A11, SLC6A12, SLC6A13) (relation type not given).
  GABBR2/GABBR1 activates GNB5 group.
  Glycine is linked to GLRA1/GLRB/GLRA3 and SLC6A9/SLC6A5 (relation type not given).
  Cl- is linked to GLRA1/GLRB/GLRA3 (relation type not given).
  4-Aminobutanoate is linked to SLC32A1 (relation type not given).
  ATP/ADP/UTP is linked to P2RY1 group (P2RY1, P2RY2, P2RY4, P2RY11) (relation type not given).
  P2RY1 group activates GNA11/GNAQ.
  ATP is linked to P2RY11 (relation type not given).
  P2RY11 activates GNAS/132505630 [GNAS].
  Acetylcholine is linked to CHRM1/CHRM3/CHRM5, CHRM2/CHRM4 and CHRNA3 group (CHRNA3, CHRNA4, CHRNA7, CHRNB2, CHRNB4, CHRNA6) (relation type not given).
  CHRM2/CHRM4 activates GNB5 group.
  CHRM1/CHRM3/CHRM5 activates GNA11/GNAQ.
  Glycine is linked to SLC32A1 (relation type not given).
  ADP/UDP-glucose is linked to P2RY13/P2RY12 (relation type not given).
  P2RY13/P2RY12 activates GNB5 group.
  ATP is linked to P2RX2 group (P2RX2, P2RX3, P2RX4, P2RX5, P2RX6) (relation type not given).
  ATP is linked to ADORA1/ADORA3 (relation type not given).
  ADORA1/ADORA3 activates GNAS/132505630 [GNAS].
  Adenosine is linked to ADORA2A/ADORA2B (relation type not given).
  ADORA2A/ADORA2B activates GNB5 group.
  Sodium cation/Calcium cation is linked to P2RX2 group (relation type not given).
  ACHE is linked to CHAT via Choline.
  CHAT is linked to SLC18A3 via Acetylcholine.
  Sodium cation/Calcium cation is linked to CHRNA3 group (relation type not given).
  POMC activates MC3R/MC4R.
  MC3R/MC4R activates GNAS/132505630 [GNAS].
  Dopamine is linked to DRD1, DRD5, DRD2/DRD3/DRD4 and SLC6A3 (relation type not given).
  DRD1 activates GNAQ.
  DRD2/DRD3/DRD4 activates GNB5 group.
  GNB5 group inhibits ADCY5.
  DRD5 activates GNAL/GNAS/132505630 [GNAS].
  GNAL/GNAS/132505630 [GNAS] activates ADCY5.
  ADCY5 is linked to PRKACB/PRKACA via 3',5'-Cyclic AMP.
  Dopamine is linked to SLC18A2/SLC18A1 (relation type not given).
  AGRP inhibits MC3R/MC4R.
  POMC activates OGFR group (OGFR, OGFRL1, OPRD1, OPRK1, OPRL1, OPRM1).
  OGFR group activates GNB5 group.
  PDYN activates OGFR group.
  TAC4/TAC1 activates TACR1.
  TACR1 activates GNA11/GNAQ.
  Serotonin is linked to HTR2A/HTR2C/HTR2B, HTR4/HTR6/HTR7, HTR1D group (HTR1D, HTR1A, HTR1F, HTR1B, HTR1E, HTR5A), HTR3D group (HTR3D, HTR3C, HTR3A, HTR3B) and SLC6A4 (relation type not given).
  HTR1D group activates GNB5 group.
  HTR4/HTR6/HTR7 activates GNAS/132505630 [GNAS].
  HTR2A/HTR2C/HTR2B activates GNA11/GNAQ.
  TAC1 activates TACR2.
  TACR2 activates GNA11/GNAQ.
  TAC3 activates TACR3.
  TACR3 activates GNA11/GNAQ.
  Sodium cation is linked to HTR3D group (relation type not given).
  Serotonin is linked to SLC18A2/SLC18A1 (relation type not given).

## Genes
  CHAT (132506918): choline O-acetyltransferase [K00623; EC 2.3.1.6]
  ACHE (132505114): acetylcholinesterase [K01049; EC 3.1.1.7]
  PRKCA (132511773): classical protein kinase C alpha type [K02677; EC 2.7.11.13]
  CHRM1 (132525125): muscarinic acetylcholine receptor M1 [K04129]
  CHRM2 (132524113): muscarinic acetylcholine receptor M2 [K04130]
  CHRM3 (132507536): muscarinic acetylcholine receptor M3 [K04131]
  CHRM4 (132525176): muscarinic acetylcholine receptor M4 [K04132]
  CHRM5 (132531018): muscarinic acetylcholine receptor M5 [K04133]
  ADRA1A (132523885): adrenergic receptor alpha-1A [K04135]
  ADRA1B (132518553): adrenergic receptor alpha-1B [K04136]
  ADRA1D (132506193): adrenergic receptor alpha-1D [K04137]
  ADRA2A (132507318): adrenergic receptor alpha-2A [K04138]
  ADRA2B (132531667): adrenergic receptor alpha-2B [K04139]
  ADRA2C (132519531): adrenergic receptor alpha-2C [K04140]
  ADRB1 (132507098): adrenergic receptor beta-1 [K04141]
  ADRB2 (132517193): adrenergic receptor beta-2 [K04142]
  DRD1 (132518600): dopamine receptor D1 [K04144]
  DRD2 (132525399): dopamine receptor D2 [K04145]
  DRD3 (132520597): dopamine receptor D3 [K04146]
  DRD4 (132526576): dopamine receptor D4 [K04147]
  HRH1 (132526788): histamine receptor H1 [K04149]
  HRH2 (132518601): histamine receptor H2 [K04150]
  HRH3 (132505687): histamine receptor H3 [K04151]
  HTR1D (132515134): 5-hydroxytryptamine receptor 1 [K04153]
  HTR1A (132518084): 5-hydroxytryptamine receptor 1 [K04153]
  HTR1F (132520654): 5-hydroxytryptamine receptor 1 [K04153]
  HTR1B (132530683): 5-hydroxytryptamine receptor 1 [K04153]
  HTR1E (132530795): 5-hydroxytryptamine receptor 1 [K04153]
  HTR2A (132508887): 5-hydroxytryptamine receptor 2 [K04157]
  HTR2C (132513532): 5-hydroxytryptamine receptor 2 [K04157]
  HTR2B (132522021): 5-hydroxytryptamine receptor 2 [K04157]
  HTR4 (132518410): 5-hydroxytryptamine receptor 4 [K04160]
  HTR5A (132524052): 5-hydroxytryptamine receptor 5 [K04161]
  HTR6 (132515164): 5-hydroxytryptamine receptor 6 [K04162]
  HTR7 (132507329): 5-hydroxytryptamine receptor 7 [K04163]
  MC3R (132505559): melanocortin 3 receptor [K04201]
  MC4R (132503974): melanocortin 4 receptor [K04202]
  OPRD1 (132516312): delta-type opioid receptor [K04213]
  OPRK1 (132507866): kappa-type opioid receptor [K04214]
  OPRM1 (132530234): mu-type opioid receptor [K04215]
  OPRL1 (132504977): nociceptin receptor [K04216]
  TACR1 (132531373): tachykinin receptor 1 [K04222]
  TACR2 (132507516): tachykinin receptor 2 [K04223]
  TACR3 (132519438): tachykinin receptor 3 [K04224]
  ADORA1 (132508636): adenosine receptor A1 [K04265]
  ADORA2A (132504233): adenosine receptor A2a [K04266]
  ADORA2B (132511771): adenosine receptor A2b [K04267]
  ADORA3 (132516025): adenosine receptor A3 [K04268]
  P2RY2 (132526110): P2Y purinoceptor 2 [K04269]
  P2RY1 (132520852): P2Y purinoceptor 1 [K04270]
  P2RY4 (132513147): P2Y purinoceptor 4 [K04271]
  P2RY12 (132520857): P2Y purinoceptor 12 [K04298]
  PRKACB (132514668): protein kinase A [K04345; EC 2.7.11.11]
  PRKACA (132517583): protein kinase A [K04345; EC 2.7.11.11]
  GNG12 (132514702): guanine nucleotide-binding protein G(I)/G(S)/G(O) subunit gamma-12 [K04347]
  GNG14 (132518672): guanine nucleotide-binding protein G(I)/G(S)/G(O) subunit gamma-12 [K04347]
  GNAO1 (132510011): guanine nucleotide-binding protein G(o) subunit alpha [K04534]
  GNB1 (132515330): guanine nucleotide-binding protein G(I)/G(S)/G(T) subunit beta-1 [K04536]
  GNB2 (132505531): guanine nucleotide-binding protein G(I)/G(S)/G(T) subunit beta-2 [K04537]
  GNB5 (132531466): guanine nucleotide-binding protein subunit beta-5 [K04539]
  GNG3 (132525723): guanine nucleotide-binding protein G(I)/G(S)/G(O) subunit gamma-3 [K04540]
  GNG4 (132507163): guanine nucleotide-binding protein G(I)/G(S)/G(O) subunit gamma-4 [K04541]
  GNG7 (132517821): guanine nucleotide-binding protein G(I)/G(S)/G(O) subunit gamma-7 [K04543]
  GNG8 (132509279): guanine nucleotide-binding protein G(I)/G(S)/G(O) subunit gamma-8 [K04544]
  132510157: guanine nucleotide-binding protein G(I)/G(S)/G(O) subunit gamma-10 [K04545]
  GNG10 (132523440): guanine nucleotide-binding protein G(I)/G(S)/G(O) subunit gamma-10 [K04545]
  GNG11 (132524723): guanine nucleotide-binding protein G(I)/G(S)/G(O) subunit gamma-11 [K04546]
  GNG13 (132506419): guanine nucleotide-binding protein G(I)/G(S)/G(O) subunit gamma-13 [K04547]
  GNGT1 (132524247): guanine nucleotide-binding protein G(T) subunit gamma-T1 [K04548]
  GNGT2 (132511673): guanine nucleotide-binding protein G(I)/G(S)/G(O) subunit gamma-T2 [K04549]
  GRM1 (132530407): (RefSeq) metabotropic glutamate receptor 1 isoform X1 [K04603]
  GRM5 (132525331): metabotropic glutamate receptor 5 [K04604]
  GRM2 (132526960): metabotropic glutamate receptor 2 [K04605]
  GRM3 (132524299): metabotropic glutamate receptor 3 [K04606]
  GRM4 (132528110): metabotropic glutamate receptor 4 [K04607]
  GRM6 (132518445): (RefSeq) metabotropic glutamate receptor 6 [K04608]
  GRM7 (132527837): (RefSeq) metabotropic glutamate receptor 7 isoform X1 [K04609]
  GRM8 (132524144): (RefSeq) metabotropic glutamate receptor 8 [K04610]
  GABBR2 (132523497): gamma-aminobutyric acid type B receptor [K04615]
  GABBR1 (132527556): gamma-aminobutyric acid type B receptor [K04615]
  GNAI3 (132514550): guanine nucleotide-binding protein G(i) subunit alpha [K04630]
  GNAI1 (132524791): guanine nucleotide-binding protein G(i) subunit alpha [K04630]
  GNAI2 (132526992): guanine nucleotide-binding protein G(i) subunit alpha [K04630]
  132505630: guanine nucleotide-binding protein G(s) subunit alpha [K04632]
  GNAS (132506025): guanine nucleotide-binding protein G(s) subunit alpha [K04632]
  GNAL (132504525): guanine nucleotide-binding protein G(olf) subunit alpha [K04633]
  GNAQ (132523574): guanine nucleotide-binding protein G(q) subunit alpha [K04634]
  GNA11 (132517779): guanine nucleotide-binding protein subunit alpha-11 [K04635]
  CHRNA3 (132523590): nicotinic acetylcholine receptor alpha-3 [K04805]
  CHRNA4 (132505046): nicotinic acetylcholine receptor alpha-4 [K04806]
  CHRNA6 (132512619): nicotinic acetylcholine receptor alpha-6 [K04808]
  CHRNA7 (132532111): nicotinic acetylcholine receptor alpha-7 [K04809]
  CHRNB2 (132513239): nicotinic acetylcholine receptor beta-2 [K04813]
  CHRNB4 (132532092): nicotinic acetylcholine receptor beta-4 [K04815]
  HTR3D (132520230): 5-hydroxytryptamine receptor 3 [K04819]
  HTR3C (132520231): 5-hydroxytryptamine receptor 3 [K04819]
  HTR3A (132525401): 5-hydroxytryptamine receptor 3 [K04819]
  HTR3B (132526546): 5-hydroxytryptamine receptor 3 [K04819]
  SLC6A1 (132526792): solute carrier family 6 (neurotransmitter transporter, GABA) member 1 [K05034]
  SLC6A2 (132510514): solute carrier family 6 (neurotransmitter transporter, noradrenalin) member 2 [K05035]
  SLC6A3 (132517951): solute carrier family 6 (neurotransmitter transporter, dopamine) member 3 [K05036]
  SLC6A4 (132511494): solute carrier family 6 (neurotransmitter transporter, serotonin) member 4 [K05037]
  SLC6A9 (132514848): solute carrier family 6 (neurotransmitter transporter, glycine) member 5/9 [K05038]
  SLC6A5 (132526481): solute carrier family 6 (neurotransmitter transporter, glycine) member 5/9 [K05038]
  SLC6A11 (132526791): solute carrier family 6 (neurotransmitter transporter, GABA) member 11 [K05044]
  SLC6A12 (132528560): solute carrier family 6 (neurotransmitter transporter, betaine/GABA) member 12 [K05045]
  SLC6A13 (132528559): solute carrier family 6 (neurotransmitter transporter, GABA) member 13 [K05046]
  132507031: gamma-aminobutyric acid receptor subunit alpha [K05175]
  GABRA3 (132513245): gamma-aminobutyric acid receptor subunit alpha [K05175]
  GABRA6 (132518564): gamma-aminobutyric acid receptor subunit alpha [K05175]
  GABRA1 (132518565): gamma-aminobutyric acid receptor subunit alpha [K05175]
  GABRA4 (132519358): gamma-aminobutyric acid receptor subunit alpha [K05175]
  GABRA2 (132519361): gamma-aminobutyric acid receptor subunit alpha [K05175]
  GABRA5 (132523794): gamma-aminobutyric acid receptor subunit alpha [K05175]
  GABRB2 (132518563): gamma-aminobutyric acid receptor subunit beta [K05181]
  GABRB1 (132519870): gamma-aminobutyric acid receptor subunit beta [K05181]
  GABRB3 (132532137): gamma-aminobutyric acid receptor subunit beta [K05181]
  GABRD (132515631): gamma-aminobutyric acid receptor subunit delta [K05184]
  GABRE (132513493): gamma-aminobutyric acid receptor subunit epsilon [K05185]
  GABRG2 (132517271): gamma-aminobutyric acid receptor subunit gamma [K05186]
  GABRG1 (132519362): gamma-aminobutyric acid receptor subunit gamma [K05186]
  GABRG3 (132523797): gamma-aminobutyric acid receptor subunit gamma [K05186]
  GABRP (132518586): gamma-aminobutyric acid receptor subunit pi [K05189]
  132514329: gamma-aminobutyric acid receptor subunit rho-1 [K05190]
  GABRQ (132513884): gamma-aminobutyric acid receptor subunit theta [K05192]
  GLRA1 (132518413): glycine receptor alpha-1 [K05193]
  GLRA3 (132523055): glycine receptor alpha-3 [K05195]
  GLRB (132519157): glycine receptor beta [K05196]
  GRIA1 (132518535): glutamate receptor 1 [K05197]
  GRIA2 (132519158): glutamate receptor 2 [K05198]
  GRIA3 (132513563): glutamate receptor 3 [K05199]
  GRIA4 (132525377): glutamate receptor 4 [K05200]
  GRIK1 (132520692): glutamate receptor, ionotropic kainate 1 [K05201]
  GRIK2 (132530217): glutamate receptor, ionotropic kainate 2 [K05202]
  GRIK3 (132514945): glutamate receptor, ionotropic kainate 3 [K05203]
  GRIK4 (132525427): glutamate receptor, ionotropic kainate 4 [K05204]
  GRIK5 (132509421): glutamate receptor, ionotropic kainate 5 [K05205]
  GRIN1 (132522706): glutamate receptor ionotropic, NMDA 1 [K05208]
  GRIN2A (132505018): glutamate receptor ionotropic, NMDA 2A [K05209]
  GRIN2B (132529124): glutamate receptor ionotropic, NMDA 2B [K05210]
  GRIN2C (132511689): glutamate receptor ionotropic, NMDA 2C [K05211]
  GRIN2D (132509979): glutamate receptor ionotropic, NMDA 2D [K05212]
  GRIN3A (132522817): glutamate receptor ionotropic, NMDA 3A [K05213]
  GRIN3B (132517845): glutamate receptor ionotropic, NMDA 3B [K05214]
  P2RX2 (132532274): P2X purinoceptor 2 [K05216]
  P2RX3 (132525165): P2X purinoceptor 3 [K05217]
  P2RX4 (132503881): P2X purinoceptor 4 [K05218]
  P2RX5 (132511012): P2X purinoceptor 5 [K05219]
  P2RX6 (132504054): P2X purinoceptor 6 [K05221]
  POMC (132531727): proopiomelanocortin [K05228]
  AGRP (132509875): agouti related protein [K05231]
  TAC1 (132524261): tachykinin 1 [K05239]
  TAC3 (132528999): tachykinin 3 [K05240]
  TAC4 (132511906): tachykinin 4 [K05241]
  SLC1A1 (132522887): excitatory amino acid transporter 3 [K05612]
  SLC1A2 (132525857): solute carrier family 1 (glial high affinity glutamate transporter), member 2 [K05613]
  SLC1A3 (132518012): solute carrier family 1 (glial high affinity glutamate transporter), member 3 [K05614]
  SLC1A7 (132514773): solute carrier family 1 (glutamate transporter), member 7 [K05618]
  DRD5 (132519118): dopamine receptor D5 [K05840]
  PLCB4 (132504838): phosphatidylinositol phospholipase C, beta [K05858; EC 3.1.4.11]
  PLCB1 (132505000): phosphatidylinositol phospholipase C, beta [K05858; EC 3.1.4.11]
  PLCB2 (132519210): phosphatidylinositol phospholipase C, beta [K05858; EC 3.1.4.11]
  PLCB3 (132525685): phosphatidylinositol phospholipase C, beta [K05858; EC 3.1.4.11]
  ADCY1 (132524394): adenylate cyclase 1 [K08041; EC 4.6.1.1]
  ADCY2 (132518802): adenylate cyclase 2 [K08042; EC 4.6.1.1]
  ADCY3 (132531722): adenylate cyclase 3 [K08043; EC 4.6.1.1]
  ADCY4 (132517370): adenylate cyclase 4 [K08044; EC 4.6.1.1]
  ADCY5 (132521144): adenylate cyclase 5 [K08045; EC 4.6.1.1]
  ADCY6 (132529628): adenylate cyclase 6 [K08046; EC 4.6.1.1]
  ADCY7 (132509861): adenylate cyclase 7 [K08047; EC 4.6.1.1]
  ADCY8 (132507816): adenylate cyclase 8 [K08048; EC 4.6.1.1]
  ADCY9 (132504928): adenylate cyclase 9 [K08049; EC 4.6.1.1]
  SLC18A2 (132506783): MFS transporter, DHA1 family, solute carrier family 18 (vesicular amine transporter), member A1/2 [K08155]
  SLC18A1 (132523832): MFS transporter, DHA1 family, solute carrier family 18 (vesicular amine transporter), member A1/2 [K08155]
  P2RY11 (132517645): P2Y purinoceptor 11 [K08387]
  P2RY13 (132520860): P2Y purinoceptor 13 [K08388]
  SLC17A7 (132509573): MFS transporter, ACS family, solute carrier family 17 (sodium-dependent inorganic phosphate cotransporter), member 6/7/8 [K12302]
  SLC17A6 (132525216): MFS transporter, ACS family, solute carrier family 17 (sodium-dependent inorganic phosphate cotransporter), member 6/7/8 [K12302]
  SLC17A8 (132528674): MFS transporter, ACS family, solute carrier family 17 (sodium-dependent inorganic phosphate cotransporter), member 6/7/8 [K12302]
  SLC5A7 (132531063): solute carrier family 5 (high affinity choline transporter), member 7 [K14387]
  SLC18A3 (132507399): MFS transporter, DHA1 family, solute carrier family 18 (vesicular acetylcholine transporter), member A3 [K14636]
  SLC32A1 (132506051): solute carrier family 32 (vesicular inhibitory amino acid transporter) [K15015]
  PDYN (132505851): proenkephalin B (prodynorphin) [K15840]
  PRKCB (132504690): classical protein kinase C beta type [K19662; EC 2.7.11.13]
  PRKCG (132509757): classical protein kinase C gamma type [K19663; EC 2.7.11.13]
  OGFR (132505632): opioid growth factor receptor [K27951]
  OGFRL1 (132530519): opioid growth factor receptor [K27951]

The pathway described above: Neuroactive ligand signaling - Lagenorhynchus albirostris (white-beaked dolphin)
KEGG pathway lalb04082
Class: Environmental Information Processing > Signaling molecules and interaction

Neuroactive ligand signaling is a process where receptors and ligands on the cell membrane initiate intracellular signaling pathways. It plays a crucial role in the development of various brain disorders.
